Organism: Utricularia gibba
Source: MapMan bin assignment (PLAZA 5.0)

Genes assigned to this bin (4):
unitig_22.g6179 unitig_26.g9286 unitig_749.g14337 unitig_8.g2986

MapMan bin: Protein biosynthesis > translation elongation > eEF1 aminoacyl-tRNA binding factor activity > eEF1B eEF1A-GDP-recycling complex > component eEF1B-beta/-delta
Identifier: 17.5.1.2.1
Parent bin: Protein biosynthesis > translation elongation > eEF1 aminoacyl-tRNA binding factor activity > eEF1B eEF1A-GDP-recycling complex
